MapMan bin: Cell division > meiotic recombination > meiotic crossover > class-II/MUS81-dependent crossover pathway > RTR Holliday junction dissolution complex > non-catalytic accessory component *(RMI2)
Species: Solanum tuberosum
Database: MapMan bin assignment (Mercator4 v7, UniTato)
Identifier: 12.3.5.2.3.4
Parent bin: Cell division > meiotic recombination > meiotic crossover > class-II/MUS81-dependent crossover pathway > RTR Holliday junction dissolution complex

Genes assigned to this bin (1):
- Soltu.DM.11G021110
